EMBL GEMs Rhodanobacter spathiphylli B39: Tyrosine metabolism
Organism: Rhodanobacter spathiphylli B39
6 reactions and 4 genes.
The model file names no subsystems; reactions are grouped by the subsystem or pathway that their identifiers have in BiGG, VMH, KEGG or MetaCyc, so a group may be only a fragment of its pathway.

1. 4 Hydroxyphenylpyruvateoxygen oxidoreductase, EC 1.13.11.27
   3-(4-Hydroxyphenyl)pyruvate + O2 => CO2 + Homogentisate  (cytosol)
   Genes: WP_040673301.1

2. Homogentisateoxygen 1 2 oxidoreductase  decyclizing, EC 1.13.11.5
   O2 + Homogentisate => H+ + 4 Maleylacetoacetate  (cytosol)
   Genes: WP_007808218.1

3. Maleylacetoacetate isomerase, EC 5.2.1.2
   4 Maleylacetoacetate => 4 Fumarylacetoacetate  (cytosol)
   Genes: WP_007807538.1

4. Fumarylacetoacetase, EC 3.7.1.2
   H2O + 4 Fumarylacetoacetate => Acetoacetate + Fumarate + H+  (cytosol)

5. 5 carboxymethyl 2 hydroxymuconate delta isomerase, EC 5.3.3.10
   5-Carboxymethyl-2-hydroxymuconate => 5-Carboxy-2-oxohept-3-enedioate  (cytosol)

6. 2-hydroxyhepta-2,4-diene-1,7-dioate isomerase
   2-Hydroxyhepta-2-4-dienedioate <=> 2-Oxohept-3-ene-1,7-dioate  (cytosol)
   Genes: WP_007807182.1